L-valine degradation in Hipposideros armiger

Class: Amino-acid degradation. Proteins placed by automatic annotation (unreviewed entries).

Member: 3-hydroxyisobutyrate dehydrogenase (EC 1.1.1.31). Genes: HIBADH (A0A8B7R350)
  3-hydroxy-2-methylpropanoate + NAD(+) = 2-methyl-3-oxopropanoate + NADH + H(+) [RHEA:17681]
Member: 3-hydroxyisobutyryl-CoA hydrolase (EC 3.1.2.4). Genes: HIBCH (A0A8B7Q2F4)
  3-hydroxy-2-methylpropanoyl-CoA + H2O = 3-hydroxy-2-methylpropanoate + CoA + H(+) [RHEA:20888]
